# RNA processing > RNA homeostasis > Exosome complex > EXO9 core complex > component CSL4

Organism: Zea mays
Source: MapMan bin assignment (MapMan store resource 537)

Genes assigned to this bin (1):
- LOC100281965 (uncharacterized LOC100281965)

Identifier: 16.4.2.1.8
Parent bin: RNA processing > RNA homeostasis > Exosome complex > EXO9 core complex
